L-valine degradation in Ahrensia marina

Class: Amino-acid degradation. Proteins placed by automatic annotation (unreviewed entries).

Member: 3-hydroxyisobutyrate dehydrogenase (EC 1.1.1.31). Genes: SU32_02575 (A0A0N0E8U0)
  3-hydroxy-2-methylpropanoate + NAD(+) = 2-methyl-3-oxopropanoate + NADH + H(+) [RHEA:17681]
